AGORA2 Bacteroides thetaiotaomicron 7330: Cell wall biosynthesis
Organism: Bacteroides thetaiotaomicron 7330
39 reactions and 21 genes.

1. CDP-glycerol polyglycerophosphate glycerophosphotransferase
   N-Acetyl-beta-D-mannosaminyl-1,4-N-acetyl-D- glucosaminyldiphosphoundecaprenol + 45 CDPglycerol <-> 45 CMP + 45 H+ + Prenol-45n teichoic acid  (cytosol)
   Genes: unknown gene and (Bacteroides_thetaiotaomicron_7330__.RAST.CDS.1332 or Bacteroides_thetaiotaomicron_7330__.RAST.CDS.1444)
   MetaNetX MNXR28650

2. glucosamine-1-phosphate N-acetyltransferase, EC 2.3.1.157
   Acetyl-CoA + D-Glucosamine 1-phosphate -> N-Acetyl-D-glucosamine 1-phosphate + CoA + H+  (cytosol)
   MetaNetX MNXR2417

3. glutamine synthetase (uaaAgld), EC 6.3.1.2
   ATP + Ammonium + Undecaprenyl-diphospho-N-acetylmuramoyl-(N-acetylglucosamine)-L-alanyl-D-glutamyl-L-lysyl-D-alanyl-D-alanine -> ADP + H+ + phosphate + Undecaprenyl-diphospho-N-acetylmuramoyl-(N-acetylglucosamine)-L-alanyl-D-glutaminyl-L-lysyl-D-alanyl-D-alanine  (cytosol)
   Genes: Bacteroides_thetaiotaomicron_7330__.RAST.CDS.2488
   MetaNetX MNXR83019

4. phosphoglucosamine mutase, EC 5.4.2.10
   D-Glucosamine 1-phosphate <-> D-Glucosamine 6-phosphate  (cytosol)
   Genes: Bacteroides_thetaiotaomicron_7330__.RAST.CDS.548
   MetaNetX MNXR4183

5. DTDP-4-Dehydrorhamnose 3, 5-Epimerase, EC 5.1.3.13
   dTDP-4-dehydro-6-deoxy-alpha-D-glucose(2-) -> dTDP-4-dehydro-6-deoxy-L-mannose(2-)  (cytosol)
   Genes: Bacteroides_thetaiotaomicron_7330__.RAST.CDS.2533 or Bacteroides_thetaiotaomicron_7330__.RAST.CDS.1951 or Bacteroides_thetaiotaomicron_7330__.RAST.CDS.2987
   MetaNetX MNXR74752

6. myristoyl-lipoteichoic acid synthesis (n=24), linked, unsubstituted, EC 2.7.8.12
   24 CDPglycerol + Diglucosyl-1,2 dimyristoylglycerol <-> 24 CMP + 24 H+ + Myristoyllipoteichoic acid (n=24), linked, unsubstituted  (cytosol)
   Genes: Bacteroides_thetaiotaomicron_7330__.RAST.CDS.1332 or Bacteroides_thetaiotaomicron_7330__.RAST.CDS.1444
   MetaNetX MNXR28747

7. myristoyl-lipoteichoic acid synthesis (n=24), linked, N-acetylglucosamine substituted, EC 2.7.8.-
   Myristoyllipoteichoic acid (n=24), linked, unsubstituted + 24 UDP-N-acetyl-alpha-D-glucosamine(2-) <-> 24 H+ + Myristoyllipoteichoic acid (n=24), linked, N-acetyl-D-glucosamine + 24 UDP  (cytosol)
   Genes: Bacteroides_thetaiotaomicron_7330__.RAST.CDS.2195 or Bacteroides_thetaiotaomicron_7330__.RAST.CDS.1938
   MetaNetX MNXR67455

8. palmitoyl-lipoteichoic acid synthesis (n=24), linked, unsubstituted, EC 2.7.8.12
   24 CDPglycerol + Diglucosyl-1,2 dipalmitoylglycerol <-> 24 CMP + 24 H+ + Palmitoyllipoteichoic acid (n=24), linked, unsubstituted  (cytosol)
   Genes: Bacteroides_thetaiotaomicron_7330__.RAST.CDS.1444 or Bacteroides_thetaiotaomicron_7330__.RAST.CDS.1332
   MetaNetX MNXR28746

9. palmitoyl-lipoteichoic acid synthesis (n=24), linked, N-acetylglucosamine substituted, EC 2.7.8.-
   Palmitoyllipoteichoic acid (n=24), linked, unsubstituted + 24 UDP-N-acetyl-alpha-D-glucosamine(2-) <-> 24 H+ + Palmitoyllipoteichoic acid (n=24), linked, N-acetyl-D-glucosamine + 24 UDP  (cytosol)
   Genes: Bacteroides_thetaiotaomicron_7330__.RAST.CDS.2195 or Bacteroides_thetaiotaomicron_7330__.RAST.CDS.1938
   MetaNetX MNXR67454

10. stearoyl-lipoteichoic acid synthesis (n=24), linked, unsubstituted, EC 2.7.8.12
   24 CDPglycerol + Diglucosyl-1,2 distearoylglycerol <-> 24 CMP + 24 H+ + Stearoyllipoteichoic acid (n=24), linked, unsubstituted  (cytosol)
   Genes: Bacteroides_thetaiotaomicron_7330__.RAST.CDS.1332 or Bacteroides_thetaiotaomicron_7330__.RAST.CDS.1444
   MetaNetX MNXR28748

11. stearoyl-lipoteichoic acid synthesis (n=24), linked, N-acetylglucosamine substituted, EC 2.7.8.-
   Stearoyllipoteichoic acid (n=24), linked, unsubstituted + 24 UDP-N-acetyl-alpha-D-glucosamine(2-) <-> 24 H+ + Stearoyllipoteichoic acid (n=24), linked, N-acetyl-D-glucosamine + 24 UDP  (cytosol)
   Genes: Bacteroides_thetaiotaomicron_7330__.RAST.CDS.2195 or Bacteroides_thetaiotaomicron_7330__.RAST.CDS.1938
   MetaNetX MNXR67456

12. anteisopentadecanoyl-lipoteichoic acid synthesis (n=24), linked, unsubstituted, EC 2.7.8.12
   24 CDPglycerol + Diglucosyl-1,2 dianteisopentadecanoylglycerol <-> Anteisopentadecanoyllipoteichoic acid (n=24), linked, unsubstituted + 24 CMP + 24 H+  (cytosol)
   Genes: Bacteroides_thetaiotaomicron_7330__.RAST.CDS.1332 or Bacteroides_thetaiotaomicron_7330__.RAST.CDS.1444
   MetaNetX MNXR28753

13. anteisopentadecanoyl-lipoteichoic acid synthesis (n=24), linked, N-acetylglucosamine substituted, EC 2.7.8.-
   Anteisopentadecanoyllipoteichoic acid (n=24), linked, unsubstituted + 24 UDP-N-acetyl-alpha-D-glucosamine(2-) <-> Anteisopentadecanoyllipoteichoic acid (n=24), linked, N-acetyl-D-glucosamine + 24 H+ + 24 UDP  (cytosol)
   Genes: Bacteroides_thetaiotaomicron_7330__.RAST.CDS.1938 or Bacteroides_thetaiotaomicron_7330__.RAST.CDS.2195
   MetaNetX MNXR67461

14. anteisoheptadecanoyl-lipoteichoic acid synthesis (n=24), linked, unsubstituted, EC 2.7.8.12
   24 CDPglycerol + Diglucosyl-1,2 dianteisoheptadecanoylglycerol <-> Anteisoheptadecanoyllipoteichoic acid (n=24), linked, unsubstituted + 24 CMP + 24 H+  (cytosol)
   Genes: Bacteroides_thetaiotaomicron_7330__.RAST.CDS.1444 or Bacteroides_thetaiotaomicron_7330__.RAST.CDS.1332
   MetaNetX MNXR28750

15. anteisoheptadecanoyl-lipoteichoic acid synthesis (n=24), linked, N-acetylglucosamine substituted, EC 2.7.8.-
   Anteisoheptadecanoyllipoteichoic acid (n=24), linked, unsubstituted + 24 UDP-N-acetyl-alpha-D-glucosamine(2-) <-> Anteisoheptadecanoyllipoteichoic acid (n=24), linked, N-acetyl-D-glucosamine + 24 H+ + 24 UDP  (cytosol)
   Genes: Bacteroides_thetaiotaomicron_7330__.RAST.CDS.1938 or Bacteroides_thetaiotaomicron_7330__.RAST.CDS.2195
   MetaNetX MNXR67458

16. isotetradecanoyl-lipoteichoic acid synthesis (n=24), linked, unsubstituted, EC 2.7.8.12
   24 CDPglycerol + Diglucosyl-1,2 diisotetradecanoylglycerol <-> 24 CMP + 24 H+ + Isotetradecanoyllipoteichoic acid (n=24), linked, unsubstituted  (cytosol)
   Genes: Bacteroides_thetaiotaomicron_7330__.RAST.CDS.1444 or Bacteroides_thetaiotaomicron_7330__.RAST.CDS.1332
   MetaNetX MNXR28751

17. isotetradecanoyl-lipoteichoic acid synthesis (n=24), linked, N-acetylglucosamine substituted, EC 2.7.8.-
   Isotetradecanoyllipoteichoic acid (n=24), linked, unsubstituted + 24 UDP-N-acetyl-alpha-D-glucosamine(2-) <-> 24 H+ + Isotetradecanoyllipoteichoic acid (n=24), linked, N-acetyl-D-glucosamine + 24 UDP  (cytosol)
   Genes: Bacteroides_thetaiotaomicron_7330__.RAST.CDS.1938 or Bacteroides_thetaiotaomicron_7330__.RAST.CDS.2195
   MetaNetX MNXR67459

18. isopentadecanoyl-lipoteichoic acid synthesis (n=24), linked, unsubstituted, EC 2.7.8.12
   24 CDPglycerol + Diglucosyl-1,2 diisopentadecanoylglycerol <-> 24 CMP + 24 H+ + Isopentadecanoyllipoteichoic acid (n=24), linked, unsubstituted  (cytosol)
   Genes: Bacteroides_thetaiotaomicron_7330__.RAST.CDS.1332 or Bacteroides_thetaiotaomicron_7330__.RAST.CDS.1444
   MetaNetX MNXR28752

19. isopentadecanoyl-lipoteichoic acid synthesis (n=24), linked, N-acetylglucosamine substituted, EC 2.7.8.-
   Isopentadecanoyllipoteichoic acid (n=24), linked, unsubstituted + 24 UDP-N-acetyl-alpha-D-glucosamine(2-) <-> 24 H+ + Isopentadecanoyllipoteichoic acid (n=24), linked, N-acetyl-D-glucosamine + 24 UDP  (cytosol)
   Genes: Bacteroides_thetaiotaomicron_7330__.RAST.CDS.2195 or Bacteroides_thetaiotaomicron_7330__.RAST.CDS.1938
   MetaNetX MNXR67460

20. isohexadecanoyl-lipoteichoic acid synthesis (n=24), linked, unsubstituted, EC 2.7.8.12
   24 CDPglycerol + Diglucosyl-1,2 diisohexadecanoylglycerol <-> 24 CMP + 24 H+ + Isohexadecanoyllipoteichoic acid (n=24), linked, unsubstituted  (cytosol)
   Genes: Bacteroides_thetaiotaomicron_7330__.RAST.CDS.1444 or Bacteroides_thetaiotaomicron_7330__.RAST.CDS.1332
   MetaNetX MNXR28754

21. isohexadecanoyl-lipoteichoic acid synthesis (n=24), linked, N-acetylglucosamine substituted, EC 2.7.8.-
   Isohexadecanoyllipoteichoic acid (n=24), linked, unsubstituted + 24 UDP-N-acetyl-alpha-D-glucosamine(2-) <-> 24 H+ + Isohexadecanoyllipoteichoic acid (n=24), linked, N-acetyl-D-glucosamine + 24 UDP  (cytosol)
   Genes: Bacteroides_thetaiotaomicron_7330__.RAST.CDS.1938 or Bacteroides_thetaiotaomicron_7330__.RAST.CDS.2195
   MetaNetX MNXR67462

22. isoheptadecanoyl-lipoteichoic acid synthesis (n=24), linked, unsubstituted, EC 2.7.8.12
   24 CDPglycerol + Diglucosyl-1,2 diisoheptadecanoylglycerol <-> 24 CMP + 24 H+ + Isoheptadecanoyllipoteichoic acid (n=24), linked, unsubstituted  (cytosol)
   Genes: Bacteroides_thetaiotaomicron_7330__.RAST.CDS.1332 or Bacteroides_thetaiotaomicron_7330__.RAST.CDS.1444
   MetaNetX MNXR28749

23. isoheptadecanoyl-lipoteichoic acid synthesis (n=24), linked, N-acetylglucosamine substituted, EC 2.7.8.-
   Isoheptadecanoyllipoteichoic acid (n=24), linked, unsubstituted + 24 UDP-N-acetyl-alpha-D-glucosamine(2-) <-> 24 H+ + Isoheptadecanoyllipoteichoic acid (n=24), linked, N-acetyl-D-glucosamine + 24 UDP  (cytosol)
   Genes: Bacteroides_thetaiotaomicron_7330__.RAST.CDS.2195 or Bacteroides_thetaiotaomicron_7330__.RAST.CDS.1938
   MetaNetX MNXR67457

24. teichuronic acid n=45 unlinked GalNAc-GlcA repeated
   45 UDP-N-acetyl-D-galactosamine(2-) + 45 UDP-D-glucuronate <-> 45 H+ + teichuronic acid (GlcA + GalNac, 45 repeating unit) + 45 UDP + 45 UMP  (cytosol)
   Genes: Bacteroides_thetaiotaomicron_7330__.RAST.CDS.2820 and unknown genes
   MetaNetX MNXR67395

25. UDP-N-acetylenolpyruvoylglucosamine reductase, EC 1.1.1.158
   H+ + NADPH + UDP-N-acetyl-3-O-(1-carboxyvinyl)-D-glucosamine -> NADP+ + UDP-N-acetylmuramate  (cytosol)
   Genes: Bacteroides_thetaiotaomicron_7330__.RAST.CDS.1923
   MetaNetX MNXR55988

26. UDP-N-acetylmuramoyl-L-alanine synthetase, EC 6.3.2.8
   L-alanine + ATP + UDP-N-acetylmuramate -> ADP + H+ + phosphate + UDP-N-acetylmuramoyl-L-alanine  (cytosol)
   Genes: Bacteroides_thetaiotaomicron_7330__.RAST.CDS.4994
   MetaNetX MNXR55986

27. UDP-N-acetylmuramoyl-L-alanyl-D-glutamate synthetase, EC 6.3.2.9
   ATP + D-Glutamate + UDP-N-acetylmuramoyl-L-alanine -> ADP + H+ + phosphate + UDP-N-acetylmuramoyl-L-alanyl-D-glutamate  (cytosol)
   Genes: Bacteroides_thetaiotaomicron_7330__.RAST.CDS.4990
   MetaNetX MNXR5205

28. UDP-N-acetylmuramoyl-L-alanyl-D-glutamyl-meso-2,6-diaminopimelate synthetase, EC 6.3.2.13
   meso-2,6-Diaminoheptanedioate + ATP + UDP-N-acetylmuramoyl-L-alanyl-D-glutamate -> ADP + H+ + phosphate + UDP-N-acetylmuramoyl-L-alanyl-D-gamma-glutamyl-meso-2,6-diaminopimelate  (cytosol)
   Genes: Bacteroides_thetaiotaomicron_7330__.RAST.CDS.4987
   MetaNetX MNXR5186

29. UDP-N-acetylmuramoyl-L-alanyl-D-glutamyl-meso-2,6-diaminopimeloyl-D-alanyl-D-alanine synthetase, EC 6.3.2.15
   D-Alanyl-D-alanine + ATP + UDP-N-acetylmuramoyl-L-alanyl-D-gamma-glutamyl-meso-2,6-diaminopimelate -> ADP + H+ + phosphate + UDP-N-acetylmuramoyl-L-alanyl-D-glutamyl-meso-2,6-diaminopimeloyl-D-alanyl-D-alanine  (cytosol)
   MetaNetX MNXR5251

30. phospho-N-acetylmuramoyl-pentapeptide-transferase (meso-2,6-diaminopimelate), EC 2.7.8.13
   Undecaprenyl phosphate + UDP-N-acetylmuramoyl-L-alanyl-D-glutamyl-meso-2,6-diaminopimeloyl-D-alanyl-D-alanine -> Undecaprenyl-diphospho-N-acetylmuramoyl-L-alanyl-D-glutamyl-meso-2,6-diaminopimeloyl-D-alanyl-D-alanine + UMP  (cytosol)
   Genes: Bacteroides_thetaiotaomicron_7330__.RAST.CDS.4988
   MetaNetX MNXR4101

31. UDP-N-acetylglucosamine-N-acetylmuramyl-(pentapeptide)pyrophosphoryl-undecaprenol N-acetylglucosamine transferase, EC 2.4.1.227
   UDP-N-acetyl-alpha-D-glucosamine(2-) + Undecaprenyl-diphospho-N-acetylmuramoyl-L-alanyl-D-glutamyl-meso-2,6-diaminopimeloyl-D-alanyl-D-alanine -> H+ + Undecaprenyl-diphospho-N-acetylmuramoyl-(N-acetylglucosamine)-L-ala-D-glu-meso-2,6-diaminopimeloyl-D-ala-D-ala + UDP  (cytosol)
   Genes: Bacteroides_thetaiotaomicron_7330__.RAST.CDS.4992
   MetaNetX MNXR55985

32. glutamine synthetase (uaagmda), EC 6.3.1.2
   ATP + Ammonium + Undecaprenyl-diphospho-N-acetylmuramoyl-(N-acetylglucosamine)-L-ala-D-glu-meso-2,6-diaminopimeloyl-D-ala-D-ala -> ADP + H+ + phosphate + Undecaprenyl-diphospho-N-acetylmuramoyl-(N-acetylglucosamine)-L-alanyl-D-glutaminyl-meso-2,6-diaminopimeloyl-D-alanyl-D-alanine  (cytosol)
   Genes: Bacteroides_thetaiotaomicron_7330__.RAST.CDS.2488
   MetaNetX MNXR83021

33. Peptidoglycan subunit synthesis
   Peptidoglycan polymer (n-1 subunits) + H+ + Undecaprenyl-diphospho-N-acetylmuramoyl-(N-acetylglucosamine)-L-ala-D-glu-meso-2,6-diaminopimeloyl-D-ala-D-ala -> Peptidoglycan polymer (n subunits) + CO2 + Undecaprenyl diphosphate  (cytosol)
   Genes: Bacteroides_thetaiotaomicron_7330__.RAST.CDS.3297 or Bacteroides_thetaiotaomicron_7330__.RAST.CDS.4501
   MetaNetX MNXR67415

34. undecaprenyl-diphosphatase, EC 3.6.1.27
   H2O + Undecaprenyl diphosphate -> H+ + phosphate + Undecaprenyl phosphate  (cytosol)
   Genes: Bacteroides_thetaiotaomicron_7330__.RAST.CDS.5245
   MetaNetX MNXR55989

35. UDP-N-acetylglucosamine:undecaprenylphosphate N-acetylglucosamine -1-phosphate transferase, EC 2.7.8.33
   UDP-N-acetyl-alpha-D-glucosamine(2-) + Undecaprenyl phosphate -> UMP + Undecaprenyl diphospho N-acetyl-glucosamine  (cytosol)
   Genes: Bacteroides_thetaiotaomicron_7330__.RAST.CDS.1938 or Bacteroides_thetaiotaomicron_7330__.RAST.CDS.2195
   MetaNetX MNXR81467

36. phospho-N-acetylmuramoyl-pentapeptide-transferase (gamma-glutamate), EC 2.7.8.13
   UDP-N-acetylmuramoyl-L-alanyl-gamma-D-glutamyl-L-lysyl-D-alanyl-D-alanine + Undecaprenyl phosphate -> Undecaprenyl-diphospho-N-acetylmuramoyl-L-alanyl-gamma-D-glutamyl-L-lysyl-D-alanyl-D-alanine + UMP  (cytosol)
   Genes: Bacteroides_thetaiotaomicron_7330__.RAST.CDS.4988
   MetaNetX MNXR55822

37. UDP-N-acetylglucosamine-N-acetylmuramyl-(pentapeptide)pyrophosphoryl-undecaprenol N-acetylglucosamine transferase, EC 2.4.1.227
   Undecaprenyl-diphospho-N-acetylmuramoyl-L-alanyl-gamma-D-glutamyl-L-lysyl-D-alanyl-D-alanine + UDP-N-acetyl-alpha-D-glucosamine(2-) -> H+ + Undecaprenyl-diphospho-N-acetylmuramoyl-(N-acetylglucosamine)-L-alanyl-gamma-D-glutamyl-L-lysyl-D-alanyl-D-alanine + UDP  (cytosol)
   Genes: Bacteroides_thetaiotaomicron_7330__.RAST.CDS.4992
   MetaNetX MNXR55984

38. glutamine synthetase (uaaGgla), EC 6.3.1.2
   ATP + Ammonium + Undecaprenyl-diphospho-N-acetylmuramoyl-(N-acetylglucosamine)-L-alanyl-gamma-D-glutamyl-L-lysyl-D-alanyl-D-alanine -> ADP + H+ + phosphate + Undecaprenyl-diphospho-N-acetylmuramoyl-(N-acetylglucosamine)-L-alanyl-D-isoglutaminyl-L-lysyl-D-alanyl-D-alanine  (cytosol)
   Genes: Bacteroides_thetaiotaomicron_7330__.RAST.CDS.2488
   MetaNetX MNXR83020

39. Undecaprenyl diphosphate synthase, EC 2.5.1.31
   Farnesyl diphosphate + 8 Isopentenyl diphosphate -> 8 Diphosphate + Undecaprenyl diphosphate  (cytosol)
   Genes: Bacteroides_thetaiotaomicron_7330__.RAST.CDS.5193 or Bacteroides_thetaiotaomicron_7330__.RAST.CDS.4704
   MetaNetX MNXR55990

Genes: Bacteroides_thetaiotaomicron_7330__.RAST.CDS.1938, Bacteroides_thetaiotaomicron_7330__.RAST.CDS.2195, Bacteroides_thetaiotaomicron_7330__.RAST.CDS.1332, Bacteroides_thetaiotaomicron_7330__.RAST.CDS.1444, Bacteroides_thetaiotaomicron_7330__.RAST.CDS.2488, Bacteroides_thetaiotaomicron_7330__.RAST.CDS.4988, Bacteroides_thetaiotaomicron_7330__.RAST.CDS.3297, Bacteroides_thetaiotaomicron_7330__.RAST.CDS.4501, Bacteroides_thetaiotaomicron_7330__.RAST.CDS.548, Bacteroides_thetaiotaomicron_7330__.RAST.CDS.2533, Bacteroides_thetaiotaomicron_7330__.RAST.CDS.1951, Bacteroides_thetaiotaomicron_7330__.RAST.CDS.2987, Bacteroides_thetaiotaomicron_7330__.RAST.CDS.2820, Bacteroides_thetaiotaomicron_7330__.RAST.CDS.4987, Bacteroides_thetaiotaomicron_7330__.RAST.CDS.4992, Bacteroides_thetaiotaomicron_7330__.RAST.CDS.4990, Bacteroides_thetaiotaomicron_7330__.RAST.CDS.4994, Bacteroides_thetaiotaomicron_7330__.RAST.CDS.1923, Bacteroides_thetaiotaomicron_7330__.RAST.CDS.5245, Bacteroides_thetaiotaomicron_7330__.RAST.CDS.5193, Bacteroides_thetaiotaomicron_7330__.RAST.CDS.4704